Disease: ectodermal dysplasia and immune deficiency
Species: Mus musculus
Database: Rat Genome Database disease ontology annotations
Description: An ectodermal dysplasia syndrome that is characterized by signs of ectodermal dysplasia (sparse hair, abnormal or missing teeth, decrease or absent sudation), typical facial features (protruding forehead, wrinkles under the eyes, characteristic periorbital hyperpigmentation), and immunodeficiency.
Identifier: DOID:0081077
Synonyms: Anhidrotic ectodermal dysplasia with immune deficiency; Ectodermal Dysplasia and Immunodeficiency; Ectodermal dysplasia, hypohidrotic, with immune deficiency; EDA-ID; HED-ID; Hypohidrotic Ectodermal Dysplasia, with Immune Deficiency
Parent terms: is a hypohidrotic ectodermal dysplasia; is a primary immunodeficiency disease
Child terms with annotated genes: ectodermal dysplasia and immunodeficiency 1 (1); ectodermal dysplasia and immunodeficiency 2 (1)
Evidence codes: ISO sequence orthology

Genes annotated directly (1):
- Ikbkg (inhibitor of kappaB kinase gamma): ISO from CTD; ISO from ClinVar PMID:15229184

Further genes annotated to more specific terms (1):
Nfkbia
